MSL3B
Organism: Homo sapiens
Evidence: text mining, prediction, high-throughput screens or automatic expansion of pathway diagrams; not curated as such by hand
Identifier: P0C860
Protein name: MSL complex subunit 3B

Text-mined or predicted regulation:
- Transcription factors without a cited paper, each regulates transcription of MSL3B: CTCF, ETS1 [PAZAR, DoRothEA confidence D]

Intercellular roles and location: intracellular